Cysteine biosynthesis in Longicatena caecimuris 3BBH23

Genome GCF_018406465.1 (Erysipelotrichia); 3 of 8 orthologous groups present.

- CysI, Sulfite reductase beta subunit (hemoprotein) (COG0155; EC 1.8.1.2): KJS44_RS12095 (WP_008686878.1, 512 aa)
  hydrogen sulfide + 3 NADP(+) + 3 H2O = sulfite + 3 NADPH + 4 H(+)
- CysE, Serine acetyltransferase (COG1045; EC 2.3.1.30): KJS44_RS09140 (WP_008687730.1, 184 aa)
  L-serine + acetyl-CoA = O-acetyl-L-serine + CoA
- CysK, Cysteine synthase (COG0031; EC 2.5.1.47): KJS44_RS09145 (WP_008687729.1, 294 aa)
  O-acetyl-L-serine + hydrogen sulfide = L-cysteine + acetate
Not found in this genome: CysN (COG2895), MET3 (COG2046), CysC (COG0529), CysH (COG0175), CysJ (COG0369)
